Path2Models BMID000000142439: Carbon fixation in photosynthetic organisms
Organism: Pseudomonas poae RE*1-1-14
17 reactions and 13 genes.
The model assigns no subsystems; reactions are grouped by the KEGG pathway of their KEGG reaction, so a group may be only a fragment of its pathway. Arrows are two-way because the pipeline did not curate directions.

reaction | equation | compartment | EC | gene rule | PMID
D-fructose-1,6-bisphosphate D-glyceraldehyde-3-phosphate-lyase (glycerone-phosphate-forming) | D-fructofuranose 1,6-bisphosphate(4-) ⇌ D-glyceraldehyde 3-phosphate + glycerone phosphate | intracellular | 4.1.2.13 | fba [H045_18830] | -
D-glyceraldehyde-3-phosphate:NAD+ oxidoreductase (phosphorylating) | H(+) + NADH(2-) + 3-phosphonato-D-glyceroyl phosphate(4-) ⇌ D-glyceraldehyde 3-phosphate + NAD(+) + phosphate | intracellular | 1.2.1.12, 1.2.1.13, 1.2.1.59 | H045_RS04310 [H045_04345] or gap [H045_15690] | -
D-glyceraldehyde-3-phosphate aldose-ketose-isomerase | glycerone phosphate ⇌ D-glyceraldehyde 3-phosphate | intracellular | 5.3.1.1 | tpiA [H045_16840] | -
Sedoheptulose-7-phosphate:D-glyceraldehyde-3-phosphate glycolaldehyde transferase | sedoheptulose 7-phosphate(2-) + D-glyceraldehyde 3-phosphate ⇌ D-xylulose 5-phosphate(2-) + D-ribose 5-phosphate | intracellular | 2.2.1.1 | tkt [H045_10865] or tkt [H045_18855] | -
D-ribose-5-phosphate aldose-ketose-isomerase | D-ribulose 5-phosphate(2-) ⇌ D-ribose 5-phosphate | intracellular | 5.3.1.20, 5.3.1.6 | rpiA [H045_19510] | -
D-Ribulose-5-phosphate 3-epimerase | D-xylulose 5-phosphate(2-) ⇌ D-ribulose 5-phosphate(2-) | intracellular | 5.1.3.1 | rpe [H045_18200] | -
D-Fructose 6-phosphate:D-glyceraldehyde-3-phosphate glycolaldehyde transferase | D-xylulose 5-phosphate(2-) + D-erythrose 4-phosphate(2-) ⇌ D-glyceraldehyde 3-phosphate + beta-D-fructofuranose 6-phosphate(2-) | intracellular | 2.2.1.1 | tkt [H045_10865] or tkt [H045_18855] | -
D-glyceraldehyde-3-phosphate:NADP+ oxidoreductase (phosphorylating) | H(+) + 3-phosphonato-D-glyceroyl phosphate(4-) + NADPH ⇌ NADP(+) + D-glyceraldehyde 3-phosphate + phosphate | intracellular | 1.2.1.13, 1.2.1.59 | H045_RS04310 [H045_04345] or gap [H045_15690] | -
(S)-Malate:NADP+ oxidoreductase(oxaloacetate-decarboxylating) | CO(2) + pyruvate + NADPH ⇌ NADP(+) + (S)-malate | intracellular | 1.1.1.38, 1.1.1.39, 1.1.1.40, 4.1.1.3 | H045_RS22920 [H045_22905] | -
(S)-malate:NAD+ oxidoreductase (decarboxylating) | NAD(+) + (S)-malate ⇌ NADH(2-) + CO(2) + pyruvate | intracellular | 1.1.1.38, 1.1.1.39, 1.1.1.40, 4.1.1.3 | H045_RS22920 [H045_22905] | -
ATP:oxaloacetate carboxy-lyase (transphosphorylating;phosphoenolpyruvate-forming) | CO(2) + ADP + phosphoenolpyruvate ⇌ ATP + oxaloacetate | intracellular | 4.1.1.49 | H045_RS22240 [H045_22220] or ppc [H045_03020] | -
phosphate:oxaloacetate carboxy-lyase (adding phosphate;phosphoenolpyruvate-forming) | H(+) + oxaloacetate + phosphate ⇌ CO(2) + H2O + phosphoenolpyruvate | intracellular | 4.1.1.31 | ppc [H045_03020] or H045_RS22240 [H045_22220] | -
L-Aspartate:2-oxoglutarate aminotransferase | oxaloacetate + L-glutamate ⇌ 2-oxoglutarate + L-aspartate(1-) | intracellular | 2.6.1.1 | H045_RS04980 [H045_05025] | -
L-Alanine:2-oxoglutarate aminotransferase | pyruvate + L-glutamate ⇌ 2-oxoglutarate + L-alanine zwitterion | intracellular | 2.6.1.2 | H045_RS04980 [H045_05025] | -
D-Fructose-1,6-bisphosphate 1-phosphohydrolase | H2O + D-fructofuranose 1,6-bisphosphate(4-) ⇌ beta-D-fructofuranose 6-phosphate(2-) + phosphate | intracellular | 3.1.3.11 | H045_RS22645 [H045_22630] | -
Sedoheptulose 1,7-bisphosphate D-glyceraldehyde-3-phosphate-lyase | D-erythrose 4-phosphate(2-) + glycerone phosphate ⇌ sedoheptulose 1,7-bisphosphate(4-) | intracellular | 4.1.2.-, 4.1.2.13 | fba [H045_18830] | -
ATP:3-phospho-D-glycerate 1-phosphotransferase | 3-phosphonato-D-glyceroyl phosphate(4-) + ADP ⇌ 3-phospho-D-glycerate + ATP | intracellular | 2.7.2.3 | H045_RS18870 [H045_18845] | -